Vesicle trafficking > post-Golgi trafficking > target membrane fusion > membrane fusion complexes > Qb-type SNARE components > NPSN-group component
Prasinoderma coloniale, MapMan bin assignment (PLAZA 5.0)

Identifier: 22.3.5.1.2.4
Parent bin: Vesicle trafficking > post-Golgi trafficking > target membrane fusion > membrane fusion complexes > Qb-type SNARE components

Genes assigned to this bin (1):
- PRCOL_00002993
